One subsystem of Path2Models BMID000000142423, a genome-scale metabolic model of Candidatus Blochmannia chromaiodes str. 640: 1 reaction and 1 gene.
The model assigns no subsystems; reactions are grouped by the KEGG pathway of their KEGG reaction, so a group may be only a fragment of its pathway. Arrows are two-way because the pipeline did not curate directions.

reaction | equation | compartment | EC | gene rule | PMID
Toluene,NADPH:oxogen oxidoreductase (3-hydroxylating) | H2O + 3-phenylphenol + NADP(+) <-> H(+) + dioxygen + NADPH + toluene | intracellular | 1.14.13.- | BCHRO640_354 | -

Subsystem: Toluene degradation